Pantothenate/CoA biosynthesis in Altererythrobacter epoxidivorans CGMCC 1.7731

Genome GCF_001281485.1 (Alphaproteobacteria); 5 of 13 orthologous groups present.

- PanB, Ketopantoate hydroxymethyltransferase (COG0413; EC 2.1.2.11): AMC99_RS04900 (WP_061923559.1, 290 aa)
  (6R)-5,10-methylene-5,6,7,8-tetrahydrofolate + 3-methyl-2-oxobutanoate + H2O = 2-dehydropantoate + (6S)-5,6,7,8-tetrahydrofolate
- PanC, Pantothenate synthetase (pantoate--beta-alanine ligase, AMP-forming) (COG0414; EC 6.3.2.1): AMC99_RS13035 (WP_061927186.1, 287 aa)
  (R)-pantoate + beta-alanine + ATP = (R)-pantothenate + AMP + diphosphate + H(+)
- CoaBC, Phosphopantothenoylcysteine synthetase (COG0452; EC 4.1.1.36;EC 6.3.2.5): AMC99_RS01200 (WP_061927516.1, 558 aa)
  N-[(R)-4-phosphopantothenoyl]-L-cysteine + H(+) = (R)-4'-phosphopantetheine + CO2; (R)-4'-phosphopantothenate + L-cysteine + CTP = N-[(R)-4-phosphopantothenoyl]-L-cysteine + CMP + diphosphate + H(+)
- CoaD, Phosphopantetheine adenylyltransferase (COG0669; EC 2.7.7.3): AMC99_RS05125 (WP_061923659.1, 170 aa)
  (R)-4'-phosphopantetheine + ATP + H(+) = 3'-dephospho-CoA + diphosphate
- CoaE, Dephospho-CoA kinase (COG0237; EC 2.7.1.24): AMC99_RS12375 (WP_061926967.1, 198 aa)
  3'-dephospho-CoA + ATP = ADP + CoA + H(+)
Not found in this genome: PanE (COG1893), PanD (COG0853), GadA (COG0076), aPPS (COG1701), CoaA (COG1072), PanK (COG5146), PoK (COG1829), CAB4 (COG1019)
